Organism: Eragrostis curvula
Source: MapMan bin assignment (PLAZA 5.0)

Genes assigned to this bin (3):
- EJB05_02746
- EJB05_02747
- EJB05_02790

MapMan bin: Nucleotide metabolism > purines > ribonucleotide (RN) anabolism > glycinamide RN synthetase (GARS)
Identifier: 6.1.1.2
Parent bin: Nucleotide metabolism > purines > ribonucleotide (RN) anabolism
